D-alanine biosynthesis in Pectinatus brassicae

Class: Amino-acid biosynthesis. Proteins placed by automatic annotation (unreviewed entries).

Sub-pathway: D-alanine from L-alanine
Step 1 of 1: alanine racemase (EC 5.1.1.1). Genes: HNR32_000294 (A0A840UG70)
  L-alanine = D-alanine [RHEA:20249]
